Vesicle trafficking > Golgi-ER retrograde trafficking > protein cargo receptor activities > membrane protein cargo receptor (RER1)
Helianthus annuus, MapMan bin assignment (PLAZA 5.0)

Identifier: 22.2.2.5
Parent bin: Vesicle trafficking > Golgi-ER retrograde trafficking > protein cargo receptor activities

Genes assigned to this bin (7):
HanXRQChr01g0030401, HanXRQChr03g0074631, HanXRQChr05g0135731, HanXRQChr09g0269021, HanXRQChr15g0479641, HanXRQChr15g0481111, HanXRQChr16g0501541
